Organism: Rhizobium skierniewicense. Proteins placed by automatic annotation (unreviewed entries).

Member: 6-carboxytetrahydropterin synthase (EC 4.1.2.50). Genes: GGQ73_004619 (A0A7W6CFV1), GGQ73_001296 (A0A7W6G0W7)
  7,8-dihydroneopterin 3'-triphosphate + H2O = 6-carboxy-5,6,7,8-tetrahydropterin + triphosphate + acetaldehyde + 2 H(+) [RHEA:27966]
Member: 7-carboxy-7-deazaguanine synthase (EC 4.3.99.3). Genes: queE (GGQ73_001295, A0A7W6C8V3)
  6-carboxy-5,6,7,8-tetrahydropterin + H(+) = 7-carboxy-7-carbaguanine + NH4(+) [RHEA:27974]
Member: 7-cyano-7-deazaguanine synthase (EC 6.3.4.20). Genes: queC (GGQ73_001297, A0A7W6G1D4)
  7-carboxy-7-carbaguanine + NH4(+) + 2 ATP = 7-cyano-7-carbaguanine + 2 AMP + 2 diphosphate + 2 H(+) [RHEA:27982]

Pathway: 7-cyano-7-deazaguanine biosynthesis (purine metabolism) in Rhizobium skierniewicense.
